Organism: Novosphingobium guangzhouense. Proteins placed by automatic annotation (unreviewed entries).

Member: mannonate dehydratase (EC 4.2.1.8). Genes: A8V01_07025 (A0A2K2FXE2)
  D-mannonate = 2-dehydro-3-deoxy-D-gluconate + H2O [RHEA:20097]
Member: glucuronate isomerase (EC 5.3.1.12). Genes: uxaC (A8V01_22865, A0A2K2FY66)
  aldehydo-D-galacturonate = keto-D-tagaturonate [RHEA:27702]
  D-glucuronate = D-fructuronate [RHEA:13049]

Pathway: pentose and glucuronate interconversion (carbohydrate metabolism) in Novosphingobium guangzhouense.
